Organism: Mycobacterium lacus. Proteins placed by automatic annotation (unreviewed entries).

Other members. Genes: MLAC_33470 (A0A7I7NP57)

Pathway: GMP biosynthesis (purine metabolism) in Mycobacterium lacus.
